Pnalgiovense (Penicillium-GEMs): L-histidine biosynthesis
Organism: Penicillium nalgiovense
9 reactions and 7 genes.
The model file names no subsystems; reactions are grouped by the subsystem or pathway that their identifiers have in BiGG, VMH, KEGG or MetaCyc, so a group may be only a fragment of its pathway.

- histidinol + NAD+ ⇌ histidinal + NADH + H+ in the CCO-CYTOSOL. no name ENZRXN-13381, encoded by PENSP3T00000004591.
- NAD+ + H2O + histidinal → L-histidine + NADH + 2 H+ in the CCO-CYTOSOL. no name HISTALDEHYD-ENZRXN, encoded by PENSP3T00000004591.
- 5-phospho-alpha-D-ribose 1-diphosphate + H+ + ATP → 1-(5-phospho-beta-D-ribosyl)-ATP + diphosphate in the CCO-CYTOSOL. no name ENZRXN-13371, encoded by PENSP3T00000006471.
- H2O + 1-(5-phospho-beta-D-ribosyl)-ATP → 2 H+ + diphosphate + 1-(5-phospho-beta-D-ribosyl)-AMP in the CCO-CYTOSOL. no name ENZRXN-13373, encoded by PENSP3T00000004591.
- H2O + 1-(5-phospho-beta-D-ribosyl)-AMP → 1-(5-phospho-beta-D-ribosyl)-5-[(5-phosphoribosylamino)methylideneamino]imidazole-4-carboxamide in the CCO-CYTOSOL. no name ENZRXN-13374, encoded by PENSP3T00000004591.
- 1-(5-phospho-beta-D-ribosyl)-5-[(5-phosphoribosylamino)methylideneamino]imidazole-4-carboxamide → phosphoribulosylformimino-AICAR-phosphate in the CCO-CYTOSOL. no name ENZRXN-2787, encoded by PENSP3T00000006529.
- phosphoribulosylformimino-AICAR-phosphate + L-glutamine → D-erythro-imidazole-glycerol-phosphate + L-glutamate + 5-amino-1-(5-phospho-D-ribosyl)imidazole-4-carboxamide + H+ in the CCO-CYTOSOL. Imidazole glycerol phosphate synthase cyclase subunit (EC 4.1.3.-), encoded by PENSP3T00000009013 or PENSP3T00000000533.
- D-erythro-imidazole-glycerol-phosphate → H2O + imidazole acetol-phosphate in the CCO-CYTOSOL. no name IMIDPHOSDEHYD-ENZRXN, encoded by PENSP3T00000004107.
- imidazole acetol-phosphate + L-glutamate → 2-oxoglutarate + L-histidinol-phosphate in the CCO-CYTOSOL. no name ENZRXN-13402, encoded by PENSP3T00000005684.

Genes: PENSP3T00000004591, PENSP3T00000009013, PENSP3T00000000533, PENSP3T00000006471, PENSP3T00000004107, PENSP3T00000006529, PENSP3T00000005684